Pathway: Tryptophan metabolism - Bartonella heixiaziensis
KEGG pathway bhx00380
Organism: Bartonella heixiaziensis (Prokaryotes > Bacteria > Alphaproteobacteria > Bartonella)
The steps and any description are KEGG's general ones. This genome's genes are matched to them by orthology.
Only part of this genome's gene assignments is listed here.
Class: Metabolism > Amino acid metabolism

Reactions:
2-Oxoadipate => Glutaryl-CoA. 2-Oxoadipate + CoA + NAD+ <=> Glutaryl-CoA + CO2 + NADH + H+ (R01933, EC 1.2.1.-). Catalysed by dihydrolipoyl dehydrogenase: lpdA (ACRPOS_002315), lpdA (ACRPOS_008475); 2-oxoglutarate dehydrogenase E2 component (dihydrolipoamide succinyltransferase): odhB (ACRPOS_008480).
